# AALP_AA8G398600 targets

Organism: Arabis alpina
Source: PlantRegMap
Method: promoter motif matches that lie in conserved elements or pass the FunTFBS conservation filter

Targets with a functional binding site (FunTFBS) (9):
AALP_AA1G057600, AALP_AA2G185600, AALP_AA3G025600, AALP_AA7G033000, AALP_AA7G122900, AALP_AA8G195800, AALP_AA8G215100, AALP_AA8G483100, AALP_AAs42697U000100

Targets with a motif in a conserved element (91):
AALP_AA1G158000, AALP_AA1G208700, AALP_AA1G208800, AALP_AA1G220900, AALP_AA1G242100, AALP_AA1G268700, AALP_AA1G281500, AALP_AA1G287900, AALP_AA1G329800, AALP_AA1G330100, AALP_AA2G150500, AALP_AA2G185500, AALP_AA2G220500, AALP_AA2G242100, AALP_AA2G254300, AALP_AA3G068800, AALP_AA3G133200, AALP_AA3G133300, AALP_AA3G171900, AALP_AA3G172400, AALP_AA3G188900, AALP_AA3G199200, AALP_AA3G339200, AALP_AA3G344000, AALP_AA4G061000,
AALP_AA4G077400, AALP_AA4G083600, AALP_AA4G113100, AALP_AA4G124300, AALP_AA4G129600, AALP_AA4G136200, AALP_AA4G143000, AALP_AA4G145300, AALP_AA4G186500, AALP_AA4G202200, AALP_AA4G215800, AALP_AA4G224100, AALP_AA5G008900, AALP_AA5G009700, AALP_AA5G014400, AALP_AA5G014500, AALP_AA5G015500, AALP_AA5G034200, AALP_AA5G088200, AALP_AA5G110000, AALP_AA5G120400, AALP_AA5G123900, AALP_AA5G180800, AALP_AA5G197600, AALP_AA5G223200,
AALP_AA5G236200, AALP_AA6G049200, AALP_AA6G076300, AALP_AA6G179700, AALP_AA6G283500, AALP_AA6G283600, AALP_AA6G290300, AALP_AA7G056400, AALP_AA7G113000, AALP_AA7G147800, AALP_AA7G158400, AALP_AA7G162000, AALP_AA7G239000, AALP_AA7G276400, AALP_AA8G014100, AALP_AA8G048300, AALP_AA8G060900, AALP_AA8G074000, AALP_AA8G086500, AALP_AA8G087600, AALP_AA8G101900, AALP_AA8G102100, AALP_AA8G220500, AALP_AA8G252200, AALP_AA8G310000,
AALP_AA8G314800, AALP_AA8G326300, AALP_AA8G368900, AALP_AA8G369000, AALP_AA8G383800, AALP_AA8G412300, AALP_AA8G413600, AALP_AA8G437600, AALP_AA8G442600, AALP_AA8G456800, AALP_AA8G512400, AALP_AAs42668U000100, AALP_AAs47561U001100, AALP_AAs55656U000100, AALP_AAs62519U000200, AALP_AAs72209U000500
